Path2Models BMID000000140783: Reactions with no subsystem (part 1 of 8)
Organism: Cupriavidus taiwanensis LMG 19424
987 reactions and 961 genes.

1. R05062 (MNXR15891_i), EC 1.1.2.8, 1.1.99.8
   prop-2-ynal + pyrroloquinoline quinol(3-) <-> prop-2-yn-1-ol + pyrroloquinoline quinone  (intracellular)
   Genes: RALTA_RS07570 [RALTA_A1577] or RALTA_RS18970 [RALTA_B0666]

2. Cystathionine L-homocysteine-lyase (deaminating) (MNXR14767_i), EC 4.4.1.8
   H2O + cystathionine <-> homocysteine zwitterion + NH4(+) + pyruvate  (intracellular)
   Genes: RALTA_RS06520 [RALTA_A1361] or metC [RALTA_B1909]

3. R07641 (MNXR1067_i), EC 6.3.4.16, 6.3.5.5
   2 H(+) + carbamoyl phosphate(2-) + 2 ADP + phosphate <-> NH4(+) + 2 ATP + bicarbonate  (intracellular)
   Genes: MetaCyc_GJNE_1974_MONOMER or MetaCyc_GJNE_1976_MONOMER

4. biotin-carboxyl-carrier-protein:carbon-dioxide ligase (ADP-forming) (MNXR48675_i), EC 6.3.4.14
   ATP + bicarbonate + Holo-[carboxylase] <-> Carboxybiotin-carboxyl-carrier protein + ADP + phosphate  (intracellular)
   Genes: accC [RALTA_A2647] or RALTA_RS05740 [RALTA_A1201] or accD [RALTA_A2109] or accB [RALTA_A2646]

5. Acetyl-CoA:carbon-dioxide ligase (ADP-forming) (MNXR48676_i), EC 6.4.1.2
   acetyl-CoA(4-) + Carboxybiotin-carboxyl-carrier protein <-> malonyl-CoA(5-) + Holo-[carboxylase]  (intracellular)
   Genes: RALTA_RS05740 [RALTA_A1201] or accD [RALTA_A2109] or accB [RALTA_A2646] or accC [RALTA_A2647]

6. MNXR62080_i, EC 6.4.1.3
   H(+) + ADP + phosphate + (S)-methylmalonyl-CoA <-> ATP + bicarbonate + propanoyl-CoA  (intracellular)
   Genes: MetaCyc_GJNE_5072_MONOMER or MetaCyc_GJNE_120_MONOMER or MetaCyc_GJNE_2844_MONOMER

7. MNXR61852_i, EC 6.4.1.2
   H(+) + ADP + phosphate + malonyl-CoA <-> acetyl-CoA(4-) + ATP + bicarbonate  (intracellular)
   Genes: MetaCyc_GJNE_2640_MONOMER or MetaCyc_GJNE_1187_MONOMER or MetaCyc_GJNE_2102_MONOMER or MetaCyc_GJNE_2842_MONOMER

8. MNXR22361_i, EC 6.4.1.-
   H(+) + 3-oxo-24-(isopropanoyl)-cholest-4,24-dien-26-oyl-CoA + ADP + phosphate <-> 3-oxo-24-ethyl-cholest-4,24-dien-26-oyl-CoA + ATP + bicarbonate  (intracellular)

9. MNXR62687_i, EC 1.3.99.-
   3-oxo-24-ethyl-cholest-4,24-dien-26-oyl-CoA + AH2 <-> 3-oxo-24-ethyl-cholest-4-en-26-oyl-CoA + an oxidized electron acceptor  (intracellular)

10. MNXR22363_i, EC 6.2.1.-
   2 H(+) + 3-oxo-24-ethyl-cholest-4-en-26-oate + CoA + ATP <-> 3-oxo-24-ethyl-cholest-4-en-26-oyl-CoA + diphosphate(3-) + AMP  (intracellular)

11. squalene synthase (MNXR55919_i), EC 2.5.1.21
   H(+) + 2 Farnesyl diphosphate + NADPH <-> 2 diphosphate(3-) + squalene + NADP(+)  (intracellular)
   Genes: RALTA_RS16825 [RALTA_B0216] or MetaCyc_GJNE_3435_MONOMER

12. MNXR32099_i, EC 1.3.1.54
   H(+) + NADPH + precorrin-6A <-> NADP(+) + precorrin-6B  (intracellular)

13. D-Gluconate:NADP+ 5-oxidoreductase (MNXR7181_i), EC 1.1.1.69
   H(+) + NADPH + 5-dehydro-D-gluconate <-> D-gluconate + NADP(+)  (intracellular)
   Genes: MetaCyc_GJNE_1452_MONOMER or MetaCyc_GJNE_3279_MONOMER

14. D-Gluconate:acceptor 2-oxidoreductase (MNXR56657_i), EC 1.1.99.3
   AH2 + 2-dehydro-D-gluconate <-> D-gluconate + an oxidized electron acceptor  (intracellular)
   Genes: MetaCyc_GJNE_3652_MONOMER

15. succinate:acceptor oxidoreductase (MNXR56677_i), EC 1.3.99.1
   AH2 + fumarate(2-) <-> succinate(2-) + an oxidized electron acceptor  (intracellular)
   Genes: RALTA_RS10330 [RALTA_A2128] or sdhA [RALTA_A2129] or sdhD [RALTA_A2130] or sdhC [RALTA_A2131] or MetaCyc_GJNE_4408_MONOMER or MetaCyc_GJNE_5198_MONOMER or MetaCyc_GJNE_2121_MONOMER or MetaCyc_GJNE_2122_MONOMER or MetaCyc_GJNE_2123_MONOMER or MetaCyc_GJNE_2124_MONOMER

16. MNXR62678_i, EC 1.3.99.-
   3-oxo-23,24-bisnorchol-4-en-22-oyl-CoA + an oxidized electron acceptor <-> 3-oxo-23,24-bisnorchol-4,17(20)-dien-22-oyl-CoA + AH2  (intracellular)

17. MNXR22339_i, EC 4.2.1.-
   3-oxo-23,24-bisnorchol-4,17(20)-dien-22-oyl-CoA + H2O <-> 3-oxo-23,24-bisnorchol-4-en-17-ol-22-oyl-CoA  (intracellular)

18. MNXR62679_i, EC 2.3.1.-
   androstenedione + propanoyl-CoA <-> 3-oxo-23,24-bisnorchol-4-en-17-ol-22-oyl-CoA  (intracellular)

19. MNXR62673_i, EC 1.3.99.-
   3-oxochol-4-en-24-oyl-CoA + an oxidized electron acceptor <-> 3-oxochol-4,22-dien-24-oyl-CoA + AH2  (intracellular)

20. MNXR22323_i, EC 4.2.1.-
   3-oxochol-4,22-dien-24-oyl-CoA + H2O <-> 22-hydroxy-3-oxochol-4-en-24-oyl-CoA  (intracellular)

21. MNXR22324_i, EC 1.1.1.35
   H(+) + NADH(2-) + 3,22-dioxochol-4-en-24-oyl-CoA <-> NAD(+) + 22-hydroxy-3-oxochol-4-en-24-oyl-CoA  (intracellular)
   Genes: MetaCyc_GJNE_668_MONOMER or MetaCyc_GJNE_3771_MONOMER or MetaCyc_GJNE_4658_MONOMER or MetaCyc_GJNE_5560_MONOMER or MetaCyc_GJNE_402_MONOMER or MetaCyc_GJNE_556_MONOMER or MetaCyc_GJNE_1447_MONOMER or MetaCyc_GJNE_1560_MONOMER

22. 2-Propyn-1-al:NAD+ oxidoreductase (MNXR15207_i), EC 1.2.1.3
   H2O + prop-2-ynal + NAD(+) <-> 2 H(+) + NADH(2-) + propynoate  (intracellular)
   Genes: RALTA_RS03530 [RALTA_A0731] or RALTA_RS05895 [RALTA_A1232] or amaB [RALTA_A2801] or RALTA_RS22055 [RALTA_B1334] or RALTA_RS23235 [RALTA_B1578] or adh [RALTA_B1661]

23. pyruvate:NAD+ 2-oxidoreductase (CoA-acetylating) (MNXR4132_i), EC 1.2.1.-, 1.2.1.51, 1.2.4.1, 1.8.1.4, 2.3.1.12
   CoA + pyruvate + NAD(+) <-> NADH(2-) + CO(2) + acetyl-CoA(4-)  (intracellular)
   Genes: aceE [RALTA_A1293] or aceF [RALTA_A1294] or lpdA [RALTA_A1297] or lpdA [RALTA_A1868] or RALTA_RS16515 [RALTA_B0156] or RALTA_RS16520 [RALTA_B0157] or RALTA_RS16525 [RALTA_B0158] or RALTA_RS20155 [RALTA_B0921] or pdhA [RALTA_B2009] or RALTA_RS25245 [RALTA_B2010] or RALTA_RS25250 [RALTA_B2011] or MetaCyc_GJNE_1280_MONOMER

24. Tetrahydrosarcinapterin + Acetyl-CoA <=> 5-Methyl-H4SPT + CoA + CO (R10219_i), EC 2.3.1.-
   5,6,7,8-tetrahydrosarcinapterin + acetyl-CoA(4-) <-> 5-methyltetrahydrosarcinapterin(4-) + CoA + carbon monoxide(1+)  (intracellular)
   Genes: RALTA_RS01855 [RALTA_A0379] or RALTA_RS01865 [RALTA_A0381] or RALTA_RS13775 [RALTA_A2828] or RALTA_RS13780 [RALTA_A2829] or RALTA_RS18540 [RALTA_B0581] or RALTA_RS18545 [RALTA_B0582]

25. MNXR24111_i, EC 2.3.1.12
   CoA + a [pyruvate dehydrogenase E2 protein] N6-S-acetyldihydrolipoyl-L-lysine <-> a [pyruvate dehydrogenase E2 protein] N6-dihydrolipoyl-L-lysine + acetyl-CoA(4-)  (intracellular)
   Genes: MetaCyc_GJNE_3374_MONOMER or MetaCyc_GJNE_1281_MONOMER

26. MNXR24110_i, EC 1.8.1.4
   H(+) + NADH(2-) + a [pyruvate dehydrogenase E2 protein] N6-lipoyl-L-lysine <-> a [pyruvate dehydrogenase E2 protein] N6-dihydrolipoyl-L-lysine + NAD(+)  (intracellular)
   Genes: MetaCyc_GJNE_4131_MONOMER or MetaCyc_GJNE_1283_MONOMER or MetaCyc_GJNE_1849_MONOMER

27. 2-Oxoglutarate dehydrogenase complex (MNXR595_i), EC 1.2.1.52, 1.2.4.2, 1.8.1.4, 2.3.1.61
   CoA + 2-oxoglutarate + NAD(+) <-> NADH(2-) + CO(2) + succinyl-CoA(5-)  (intracellular)
   Genes: lpdA [RALTA_A1297] or lpdA [RALTA_A1868] or odhB [RALTA_A1869] or RALTA_RS09010 [RALTA_A1870] or RALTA_RS20155 [RALTA_B0921]

28. 2-oxoglutarate:[dihydrolipoyllysine-residue succinyltransferase]-lipoyllysine 2-oxidoreductase (decarboxylating, acceptor-succinylating) (MNXR48458_i), EC 1.2.4.2
   2 H(+) + 2-oxoglutarate + Enzyme N6-(lipoyl)lysine <-> CO(2) + [Dihydrolipoyllysine-residue succinyltransferase] S-succinyldihydrolipoyllysine  (intracellular)
   Genes: lpdA [RALTA_A1297] or lpdA [RALTA_A1868] or odhB [RALTA_A1869] or RALTA_RS09010 [RALTA_A1870] or RALTA_RS20155 [RALTA_B0921]

29. R09094 (MNXR55423_i)
   H(+) + formate <-> CO(2) + H2  (intracellular)
   Genes: RALTA_RS02920 [RALTA_A0597] or RALTA_RS02925 [RALTA_A0598] or fdhF [RALTA_A0599] or RALTA_RS02940 [RALTA_A0601] or RALTA_RS11745 [RALTA_A2416] or fdh3B [RALTA_A2418] or RALTA_RS11760 [RALTA_A2419] or fdhF [RALTA_B1495] or fdnG [RALTA_B1681] or fdxH [RALTA_B1683] or RALTA_RS23730 [RALTA_B1684]

30. RXN-13158.c (MNXR5662_i), EC 1.1.1.85
   NAD(+) + (2R,3S)-3-isopropylmalate(2-) <-> NADH(2-) + CO(2) + 4-methyl-2-oxopentanoate  (intracellular)
   Genes: leuB [RALTA_A2118] or MetaCyc_GJNE_2111_MONOMER

31. MNXR61998_i, EC 1.2.4.4
   H(+) + 4-methyl-2-oxopentanoate + an [apo BCAA dehydrogenase E2 protein] N6-lipoyl-L-lysine <-> a [apo BCAA dehydrogenase E2 protein] N6-S-[3-methylbutanoyl]dihydrolipoyl-L-lysine + CO(2)  (intracellular)

32. MNXR61993_i, EC 2.3.1.168
   a [apo BCAA dehydrogenase E2 protein] N6-S-[3-methylbutanoyl]dihydrolipoyl-L-lysine + CoA <-> an [apo BCAA dehydrogenase E2 protein] N6-dihydrolipoyl-L-lysine + isovaleryl-CoA  (intracellular)

33. MNXR22918_i, EC 1.8.1.4
   H(+) + NADH(2-) + an [apo BCAA dehydrogenase E2 protein] N6-lipoyl-L-lysine <-> an [apo BCAA dehydrogenase E2 protein] N6-dihydrolipoyl-L-lysine + NAD(+)  (intracellular)
   Genes: MetaCyc_GJNE_4131_MONOMER or MetaCyc_GJNE_1283_MONOMER or MetaCyc_GJNE_1849_MONOMER

34. MNXR19382_i, EC 2.3.1.168
   isobutyryl-CoA + an [apo BCAA dehydrogenase E2 protein] N6-dihydrolipoyl-L-lysine <-> an [apo BCAA dehydrogenase E2 protein] N6-S-[2-methylpropanoyl]dihydrolipoyl-L-lysine + CoA  (intracellular)

35. MNXR61463_i, EC 1.2.4.4
   H(+) + 3-methyl-2-oxobutanoate + an [apo BCAA dehydrogenase E2 protein] N6-lipoyl-L-lysine <-> an [apo BCAA dehydrogenase E2 protein] N6-S-[2-methylpropanoyl]dihydrolipoyl-L-lysine + CO(2)  (intracellular)

36. MNXR64061_i, EC 6.4.1.3
   H(+) + 2-carboxyl-cerotoyl-CoA <-> hexacosanoyl-CoA + CO(2)  (intracellular)
   Genes: MetaCyc_GJNE_5072_MONOMER or MetaCyc_GJNE_120_MONOMER or MetaCyc_GJNE_2844_MONOMER

37. MNXR24112_i, EC 1.2.4.1
   H(+) + pyruvate + a [pyruvate dehydrogenase E2 protein] N6-lipoyl-L-lysine <-> CO(2) + a [pyruvate dehydrogenase E2 protein] N6-S-acetyldihydrolipoyl-L-lysine  (intracellular)
   Genes: MetaCyc_GJNE_5188_MONOMER or MetaCyc_GJNE_5189_MONOMER or MetaCyc_GJNE_1280_MONOMER

38. MNXR62612_i
   Thiamine diphosphate + a [pyruvate dehydrogenase E2 protein] N6-S-acetyldihydrolipoyl-L-lysine <-> a [pyruvate dehydrogenase E2 protein] N6-lipoyl-L-lysine + 2-Hydroxyethyl-ThPP  (intracellular)
   Genes: MetaCyc_GJNE_5188_MONOMER or MetaCyc_GJNE_5189_MONOMER or MetaCyc_GJNE_1280_MONOMER

39. 2-Acetolactate pyruvate-lyase (carboxylating) (MNXR56370_i), EC 2.2.1.6
   pyruvate + 2-Hydroxyethyl-ThPP <-> H(+) + 2-acetyllactate + Thiamine diphosphate  (intracellular)
   Genes: RALTA_RS04840 [RALTA_A1019] or ilvN [RALTA_A1020] or RALTA_RS06825 [RALTA_A1425] or RALTA_RS08530 [RALTA_A1770] or RALTA_RS17615 [RALTA_B0384] or RALTA_RS27990 [pRALTA_0396]

40. MNXR63289_i
   H(+) + 2-acetyllactate + an oxidized electron acceptor <-> CO(2) + butane-2,3-dione + AH2  (intracellular)

41. MNXR62055_i, EC 1.14.-.-
   H2O + 3-demethylubiquinol-8 + an oxidized electron acceptor <-> 5-methoxy-2-methyl-3-octaprenylhydroquinone + AH2 + dioxygen  (intracellular)

42. MNXR36762_i, EC 2.1.1.201
   H(+) + 5-methoxy-2-methyl-3-octaprenylhydroquinone + S-adenosyl-L-homocysteine <-> S-adenosyl-L-methionine + 6-methoxy-2-octaprenylhydroquinone  (intracellular)
   Genes: MetaCyc_GJNE_1548_MONOMER

43. MNXR36761_i, EC 1.14.13.-
   H2O + NADP(+) + 6-methoxy-2-octaprenylhydroquinone <-> H(+) + 2-methoxy-6-(all-trans-octaprenyl)phenol + dioxygen + NADPH  (intracellular)

44. MNXR63907_i, EC 1.10.3.10
   8 H(+) + 2 H2O + 2 L-glutamine residue <-> 8 H(+) + 2 an ubiquinol + dioxygen  (intracellular)
   Genes: MetaCyc_GJNE_5410_MONOMER or MetaCyc_GJNE_5411_MONOMER or MetaCyc_GJNE_5412_MONOMER or MetaCyc_GJNE_5413_MONOMER or MetaCyc_GJNE_1042_MONOMER or MetaCyc_GJNE_1043_MONOMER or MetaCyc_GJNE_1044_MONOMER or MetaCyc_GJNE_1045_MONOMER

45. MNXR61470_i, EC 1.5.5.1
   a reduced electron-transfer flavoprotein + L-glutamine residue <-> an ubiquinol + an oxidized electron-transfer flavoprotein  (intracellular)
   Genes: MetaCyc_GJNE_5814_MONOMER or MetaCyc_GJNE_1231_MONOMER

46. MNXR62045_i, EC 1.6.5.3
   5 H(+) + NADH(2-) + L-glutamine residue <-> 4 H(+) + an ubiquinol + NAD(+)  (intracellular)
   Genes: MetaCyc_GJNE_1021_MONOMER or MetaCyc_GJNE_1022_MONOMER or MetaCyc_GJNE_1023_MONOMER or MetaCyc_GJNE_1024_MONOMER or MetaCyc_GJNE_1025_MONOMER or MetaCyc_GJNE_1026_MONOMER or MetaCyc_GJNE_1027_MONOMER or MetaCyc_GJNE_1028_MONOMER or MetaCyc_GJNE_1029_MONOMER or MetaCyc_GJNE_1030_MONOMER or MetaCyc_GJNE_1031_MONOMER or MetaCyc_GJNE_1032_MONOMER or MetaCyc_GJNE_1033_MONOMER or MetaCyc_GJNE_1034_MONOMER

47. MNXR63900_i, EC 1.1.5.3
   L-glutamine residue + sn-glycerol 3-phosphate(2-) <-> an ubiquinol + glycerone phosphate  (intracellular)

48. MNXR63940_i, EC 1.7.99.4
   nitrite + H2O + L-glutamine residue <-> an ubiquinol + nitrate  (intracellular)
   Genes: MetaCyc_GJNE_3826_MONOMER or MetaCyc_GJNE_3865_MONOMER or MetaCyc_GJNE_3866_MONOMER or MetaCyc_GJNE_3867_MONOMER or MetaCyc_GJNE_5220_MONOMER or MetaCyc_GJNE_5221_MONOMER or MetaCyc_GJNE_5223_MONOMER

49. MNXR63906_i, EC 1.10.3.-
   4 H(+) + 2 H2O + 2 L-glutamine residue <-> 4 H(+) + 2 an ubiquinol + dioxygen  (intracellular)
   Genes: MetaCyc_GJNE_4282_MONOMER or MetaCyc_GJNE_4283_MONOMER or MetaCyc_GJNE_4912_MONOMER or MetaCyc_GJNE_4913_MONOMER

50. MNXR62587_i, EC 1.10.3.10, 1.10.3.11
   5 H(+) + 2 H2O + 2 L-glutamine residue <-> 5 H(+) + 2 an ubiquinol + dioxygen  (intracellular)
   Genes: MetaCyc_GJNE_4282_MONOMER or MetaCyc_GJNE_4283_MONOMER or MetaCyc_GJNE_4912_MONOMER or MetaCyc_GJNE_4913_MONOMER

51. MNXR21696_i, EC 2.1.1.64
   H(+) + an ubiquinol + S-adenosyl-L-homocysteine <-> S-adenosyl-L-methionine + a demethylated ubiquinol  (intracellular)
   Genes: MetaCyc_GJNE_756_MONOMER or MetaCyc_GJNE_1530_MONOMER

52. MNXR57541_i, EC 2.1.1.221
   H(+) + S-adenosyl-L-homocysteine + N1-methylguanine9 in tRNA <-> guanine9 in tRNA + S-adenosyl-L-methionine  (intracellular)
   Genes: MetaCyc_GJNE_795_MONOMER

53. MNXR57540_i, EC 2.1.1.228
   H(+) + S-adenosyl-L-homocysteine + N1-methylguanine37 in tRNA <-> guanine37 in tRNA + S-adenosyl-L-methionine  (intracellular)
   Genes: MetaCyc_GJNE_795_MONOMER

54. MNXR63990_i, EC 2.8.1.8
   2 5'-deoxyadenosine + 2 L-methionine zwitterion + a [lipoyl-carrier protein] N6-lipoyl-L-lysine <-> 2 S-adenosyl-L-methionine + a [lipoyl-carrier protein] N6-octanoyl-L-lysine + 2 hydrogen sulfide  (intracellular)
   Genes: MetaCyc_GJNE_63_MONOMER

55. MNXR63877_i
   ATP + octanoate + lipoylprotein <-> diphosphate(3-) + AMP + a [lipoyl-carrier protein] N6-octanoyl-L-lysine  (intracellular)

56. MNXR63989_i, EC 2.3.1.181
   an octanoyl-[acp] + lipoylprotein <-> a [lipoyl-carrier protein] N6-octanoyl-L-lysine + holo-[acyl-carrier protein]  (intracellular)
   Genes: MetaCyc_GJNE_62_MONOMER

57. MNXR37884_i, EC 2.3.1.41
   CO(2) + a 3-oxo-myristoyl-[acp] + holo-[acyl-carrier protein] <-> a dodecanoyl-[acp] + a malonyl-[acp]  (intracellular)
   Genes: MetaCyc_GJNE_4672_MONOMER or MetaCyc_GJNE_2061_MONOMER or MetaCyc_GJNE_2065_MONOMER

58. MNXR37881_i, EC 2.3.1.41
   CO(2) + a 3-oxo-octanoyl-[acp] + holo-[acyl-carrier protein] <-> a malonyl-[acp] + a hexanoyl-[acp]  (intracellular)
   Genes: MetaCyc_GJNE_4672_MONOMER or MetaCyc_GJNE_2061_MONOMER or MetaCyc_GJNE_2065_MONOMER

59. MNXR24531_i, EC 2.3.1.41
   CoA + CO(2) + a 3-oxo-behenoyl-[acp] <-> icosanoyl-CoA(4-) + a malonyl-[acp]  (intracellular)
   Genes: MetaCyc_GJNE_4672_MONOMER or MetaCyc_GJNE_2061_MONOMER or MetaCyc_GJNE_2065_MONOMER

60. MNXR37882_i, EC 2.3.1.41
   CO(2) + a 3-oxo-decanoyl-[acp] + holo-[acyl-carrier protein] <-> an octanoyl-[acp] + a malonyl-[acp]  (intracellular)
   Genes: MetaCyc_GJNE_4672_MONOMER or MetaCyc_GJNE_2061_MONOMER or MetaCyc_GJNE_2065_MONOMER

61. MNXR63794_i, EC 2.3.1.41
   H(+) + an octanoyl-[acp] + malonyl-CoA <-> CoA + CO(2) + a 3-oxo-decanoyl-[acp]  (intracellular)
   Genes: MetaCyc_GJNE_4672_MONOMER or MetaCyc_GJNE_2061_MONOMER or MetaCyc_GJNE_2065_MONOMER

62. MNXR23871_i, EC 1.1.1.100
   H(+) + NADPH + a 3-oxo-decanoyl-[acp] <-> NADP(+) + an (R)-3-hydroxydecanoyl-[acp]  (intracellular)
   Genes: MetaCyc_GJNE_716_MONOMER

63. MNXR20342_i, EC 4.2.1.59
   H2O + a trans-Δ2-decenoyl-[acp] <-> an (R)-3-hydroxydecanoyl-[acp]  (intracellular)

64. MNXR9994_i, EC 1.1.1.201
   H(+) + 3alpha,12alpha-dihydroxy-7-oxo-5beta-cholanate + NADPH <-> 7-epicholate + NADP(+)  (intracellular)

65. 12beta-hydroxysteroid:NADP+ 12-oxidoreductase (MNXR6898_i), EC 1.1.1.238
   H(+) + 3alpha,7alpha-dihydroxy-12-oxo-5beta-cholanate + NADPH <-> 3alpha,7alpha,12beta-trihydroxy-5beta-cholanate + NADP(+)  (intracellular)

66. 3alpha,7alpha,12alpha-trihydroxy-5beta-cholanate:NADP+ 12-oxidoreductase (MNXR7088_i), EC 1.1.1.176
   H(+) + 3alpha,7alpha-dihydroxy-12-oxo-5beta-cholanate + NADPH <-> cholate + NADP(+)  (intracellular)

67. MNXR21502_i, EC 1.1.1.-
   H(+) + NADH(2-) + 3-dehydrocholate <-> cholate + NAD(+)  (intracellular)

68. 3alpha,7alpha,12alpha-Trihydroxy-5beta-cholanate:NAD+ 7-oxidoreductase (MNXR6858_i), EC 1.1.1.159
   H(+) + NADH(2-) + 3alpha,12alpha-dihydroxy-7-oxo-5beta-cholanate <-> cholate + NAD(+)  (intracellular)
   Genes: MetaCyc_GJNE_2941_MONOMER

69. L-Histidinol:NAD+ oxidoreductase (MNXR2968_i), EC 1.1.1.23
   3 H(+) + 2 NADH(2-) + L-histidine zwitterion <-> L-histidinol(1+) + H2O + 2 NAD(+)  (intracellular)
   Genes: hisD [RALTA_A2875] or MetaCyc_GJNE_2870_MONOMER

70. MNXR37188_i, EC 1.1.1.57
   H(+) + NADH(2-) + keto-D-fructuronate <-> D-mannonate + NAD(+)  (intracellular)
   Genes: MetaCyc_GJNE_2833_MONOMER

71. MNXR26379_i, EC 1.17.1.4
   2 H(+) + NADH(2-) + urate <-> 9H-xanthine + H2O + NAD(+)  (intracellular)
   Genes: MetaCyc_GJNE_4081_MONOMER or MetaCyc_GJNE_4111_MONOMER or MetaCyc_GJNE_4852_MONOMER or MetaCyc_GJNE_2823_MONOMER or MetaCyc_GJNE_2824_MONOMER or MetaCyc_GJNE_2825_MONOMER

72. MNXR64148_i, EC 1.2.1.-
   H2O + fatty aldehyde + NAD(+) <-> 2 H(+) + NADH(2-) + a straight chain 2,3,4-saturated fatty acid  (intracellular)
   Genes: MetaCyc_GJNE_4799_MONOMER or MetaCyc_GJNE_4811_MONOMER or MetaCyc_GJNE_4855_MONOMER or MetaCyc_GJNE_718_MONOMER or MetaCyc_GJNE_1410_MONOMER or MetaCyc_GJNE_2797_MONOMER

73. MNXR64149_i, EC 6.2.1.-
   diphosphate(3-) + AMP + a straight chain 2,3,4-saturated fatty acyl CoA <-> CoA + ATP + a straight chain 2,3,4-saturated fatty acid  (intracellular)
   Genes: MetaCyc_GJNE_3707_MONOMER or MetaCyc_GJNE_3804_MONOMER or MetaCyc_GJNE_4369_MONOMER or MetaCyc_GJNE_1440_MONOMER

74. MNXR20704_i, EC 1.2.1.3
   H2O + octanal + NAD(+) <-> 2 H(+) + NADH(2-) + octanoate  (intracellular)
   Genes: MetaCyc_GJNE_4843_MONOMER or MetaCyc_GJNE_1588_MONOMER or MetaCyc_GJNE_4799_MONOMER or MetaCyc_GJNE_4811_MONOMER or MetaCyc_GJNE_4855_MONOMER or MetaCyc_GJNE_718_MONOMER or MetaCyc_GJNE_1410_MONOMER or MetaCyc_GJNE_2797_MONOMER

75. MNXR63220_i, EC 1.2.1.3
   H2O + fatty aldehyde + NAD(+) <-> H(+) + NADH(2-) + fatty acid anion  (intracellular)
   Genes: MetaCyc_GJNE_1218_MONOMER or MetaCyc_GJNE_4799_MONOMER or MetaCyc_GJNE_4811_MONOMER or MetaCyc_GJNE_4855_MONOMER or MetaCyc_GJNE_718_MONOMER or MetaCyc_GJNE_1410_MONOMER or MetaCyc_GJNE_2797_MONOMER

76. Acyl phosphate phosphohydrolase (MNXR6741_i), EC 3.6.1.7
   H(+) + fatty acid anion + phosphate <-> acyl monophosphate + H2O  (intracellular)
   Genes: MetaCyc_GJNE_2775_MONOMER

77. Acyl-CoA hydrolase (MNXR10704_i), EC 3.1.2.18, 3.1.2.19, 3.1.2.20
   H2O + acyl-CoA <-> H(+) + CoA + fatty acid anion  (intracellular)
   Genes: MetaCyc_GJNE_1583_MONOMER or MetaCyc_GJNE_4342_MONOMER

78. N-Acyl-D-amino acid amidohydrolase (MNXR7062_i), EC 3.5.1.81
   H2O + a N-acyl-D-amino acid <-> fatty acid anion + a D-amino acid  (intracellular)
   Genes: MetaCyc_GJNE_4320_MONOMER

79. Carboxylic-ester hydrolase (MNXR59173_i), EC 3.1.1.1
   H(+) + fatty acid anion + a primary alcohol <-> carboxylic ester + H2O  (intracellular)
   Genes: MetaCyc_GJNE_415_MONOMER or MetaCyc_GJNE_4261_MONOMER or MetaCyc_GJNE_4312_MONOMER

80. Monocarboxylic acid amide amidohydrolase (MNXR35946_i), EC 3.5.1.4
   H2O + monocarboxylic acid amide <-> H(+) + NH4(+) + fatty acid anion  (intracellular)
   Genes: MetaCyc_GJNE_1427_MONOMER or MetaCyc_GJNE_4278_MONOMER or MetaCyc_GJNE_4768_MONOMER or MetaCyc_GJNE_5009_MONOMER or MetaCyc_GJNE_5256_MONOMER or MetaCyc_GJNE_2543_MONOMER

81. Aldehyde:oxygen oxidoreductase (MNXR7225_i), EC 1.2.3.1
   H2O + aldehyde + dioxygen <-> H(+) + hydrogen peroxide + fatty acid anion  (intracellular)
   Genes: MetaCyc_GJNE_4113_MONOMER

82. 1,2-Diacyl-sn-glycerol acylhydrolase (MNXR59385_i), EC 3.1.1.-, 3.1.1.3
   H2O + 1,2-diacyl-sn-glycerol <-> H(+) + 2-acylglycerol + fatty acid anion  (intracellular)

83. MNXR63184_i
   2-acylglycerol <-> a monoacylglycerol  (intracellular)

84. N-Acyl-L-aspartate amidohydrolase (MNXR54127_i), EC 3.5.1.15
   H2O + N-acyl-L-aspartic acid <-> L-aspartate(1-) + fatty acid anion  (intracellular)
   Genes: MetaCyc_GJNE_3207_MONOMER

85. N-Acyl-D-aspartate amidohydrolase (MNXR54743_i), EC 3.5.1.83
   H2O + N-acyl-D-aspartic acid <-> fatty acid anion + D-aspartate(1-)  (intracellular)
   Genes: MetaCyc_GJNE_5007_MONOMER

86. aldehyde:NADP+ oxidoreductase (MNXR7114_i), EC 1.2.1.4, 1.2.1.5
   H2O + aldehyde + NADP(+) <-> 2 H(+) + NADPH + fatty acid anion  (intracellular)
   Genes: MetaCyc_GJNE_4843_MONOMER or MetaCyc_GJNE_1588_MONOMER or MetaCyc_GJNE_3352_MONOMER or MetaCyc_GJNE_3438_MONOMER

87. MNXR61872_i, EC 3.5.1.14
   H2O + an N-acylated aliphatic-L-amino acid <-> fatty acid anion + an aliphatic L-amino acid  (intracellular)
   Genes: MetaCyc_GJNE_1351_MONOMER

88. MNXR20784_i, EC 6.3.4.5
   H(+) + canavaninosuccinate + diphosphate(3-) + AMP <-> O-ureidohomoserine + ATP + L-aspartate(1-)  (intracellular)
   Genes: MetaCyc_GJNE_5437_MONOMER

89. MNXR36924_i, EC 3.4.13.21
   an L-amino acid + L-aspartate(1-) <-> a dipetide with aspartate at N-terminal + H2O  (intracellular)
   Genes: MetaCyc_GJNE_3357_MONOMER or MetaCyc_GJNE_1825_MONOMER

90. L-aspartate:NADP+ oxidoreductase (deaminating) (MNXR8594_i), EC 1.4.1.21
   H2O + L-aspartate(1-) + NADP(+) <-> H(+) + NH4(+) + oxaloacetate + NADPH  (intracellular)
   Genes: MetaCyc_GJNE_3784_MONOMER

91. ammonia monooxygenase (MNXR61178_i), EC 1.14.99.39
   H2O + hydroxylamine + an oxidized electron acceptor <-> NH4(+) + AH2 + dioxygen  (intracellular)
   Genes: MetaCyc_GJNE_3179_MONOMER

92. NADPH:acceptor oxidoreductase (MNXR56260_i), EC 1.6.99.1, 1.6.99.6
   H(+) + NADPH + an oxidized electron acceptor <-> AH2 + NADP(+)  (intracellular)
   Genes: MetaCyc_GJNE_4246_MONOMER

93. MNXR62680_i, EC 1.3.99.-
   AH2 + (2E)-3-[(3aS,4S,5R,7aS)-5-hydroxy-7a-methyl-1-oxo-octahydro-1H-inden-4-yl]prop-2-enoyl-CoA <-> 5-hydroxy-3-[(3aS,4S,5R,7aS)-7a-methyl-1,5-dioxo-octahydro-1H-inden-4-yl]propanoyl-CoA + an oxidized electron acceptor  (intracellular)
   Genes: MetaCyc_GJNE_3721_MONOMER

94. MNXR22342_i, EC 1.1.1.145
   H(+) + NADPH + 3-[(3aS,4S,7aS)-7a-methyl-1,5-dioxo-octahydro-1H-inden-4-yl]propanoyl-CoA <-> 5-hydroxy-3-[(3aS,4S,5R,7aS)-7a-methyl-1,5-dioxo-octahydro-1H-inden-4-yl]propanoyl-CoA + NADP(+)  (intracellular)

95. primary_alcohol:NADP+ oxidoreductase (MNXR14636_i), EC 1.1.1.2, 1.1.1.71
   H(+) + aldehyde + NADPH <-> NADP(+) + a primary alcohol  (intracellular)
   Genes: MetaCyc_GJNE_5867_MONOMER or MetaCyc_GJNE_572_MONOMER

96. phosphate-monoester phosphohydrolase (MNXR56440_i), EC 3.1.3.1, 3.1.3.2
   a primary alcohol + phosphate <-> phosphate monoester (0) + H2O  (intracellular)
   Genes: MetaCyc_GJNE_1504_MONOMER or MetaCyc_GJNE_4091_MONOMER or MetaCyc_GJNE_4344_MONOMER or MetaCyc_GJNE_3919_MONOMER

97. alkane,reduced-flavoprotein:oxygen oxidoreductase (RH-hydroxylating) (MNXR59606_i), EC 1.14.14.1
   H2O + an oxidized flavoprotein + a primary alcohol <-> a reduced flavoprotein + A + dioxygen  (intracellular)
   Genes: MetaCyc_GJNE_5874_MONOMER or MetaCyc_GJNE_5346_MONOMER or MetaCyc_GJNE_237_MONOMER

98. MNXR62772_i, EC 1.14.14.1
   D-mannopyranose + H2O + an oxidized flavoprotein <-> a reduced flavoprotein + 1,5-anhydro-D-mannitol + dioxygen  (intracellular)
   Genes: MetaCyc_GJNE_237_MONOMER

99. MNXR24689_i, EC 1.14.14.1
   (S)-nicotine + a reduced flavoprotein <-> nicotine-Δ1'5'-iminium ion + an oxidized flavoprotein  (intracellular)
   Genes: MetaCyc_GJNE_237_MONOMER

100. MNXR64130_i, EC 1.14.14.1
   hydroxybupropion + H2O + an oxidized flavoprotein <-> a reduced flavoprotein + dioxygen + bupropion  (intracellular)
   Genes: MetaCyc_GJNE_237_MONOMER

101. MNXR24636_i, EC 1.14.14.1
   H2O + an oxidized flavoprotein + 2'-hydroxynicotine <-> (S)-nicotine + a reduced flavoprotein + dioxygen  (intracellular)
   Genes: MetaCyc_GJNE_237_MONOMER

102. MNXR64120_i, EC 1.14.14.1
   H2O + an oxidized flavoprotein + trans-3-hydroxycotinine <-> a reduced flavoprotein + dioxygen + (-)-cotinine  (intracellular)
   Genes: MetaCyc_GJNE_237_MONOMER

103. MNXR21195_i, EC 1.14.14.1
   H2O + an oxidized flavoprotein + formaldehyde + N-acetylserotonin <-> melatonin + a reduced flavoprotein + dioxygen  (intracellular)
   Genes: MetaCyc_GJNE_237_MONOMER

104. MNXR64127_i, EC 1.14.14.1
   N'-hydroxymethyl-norcotinine + H2O + an oxidized flavoprotein <-> a reduced flavoprotein + dioxygen + (-)-cotinine  (intracellular)
   Genes: MetaCyc_GJNE_237_MONOMER

105. MNXR23379_i, EC 1.14.14.1
   hydroxyacetone + H2O + an oxidized flavoprotein <-> a reduced flavoprotein + acetone + dioxygen  (intracellular)
   Genes: MetaCyc_GJNE_237_MONOMER

106. MNXR23496_i, EC 1.14.14.1
   H2O + an oxidized flavoprotein + 3,4-dihydroxybenzaldehyde <-> a reduced flavoprotein + dioxygen + 4-hydroxybenzaldehyde  (intracellular)
   Genes: MetaCyc_GJNE_237_MONOMER

107. MNXR64122_i, EC 1.14.14.1
   5'-hydroxycotinine + H2O + an oxidized flavoprotein <-> a reduced flavoprotein + dioxygen + (-)-cotinine  (intracellular)
   Genes: MetaCyc_GJNE_237_MONOMER

108. phytanoyl-CoA, 2-oxoglutarate:oxygen oxidoreductase (2-hydroxylating) (MNXR4258_i), EC 1.14.11.18
   CO(2) + succinate(2-) + 2-hydroxyphytanoyl-CoA(4-) <-> 2-oxoglutarate + dioxygen + phytanoyl-CoA(4-)  (intracellular)
   Genes: MetaCyc_GJNE_3395_MONOMER

109. MNXR36702_i, EC 1.14.11.2
   CO(2) + succinate(2-) + a [procollagen] trans 4-hyroxy-L-proline <-> 2-oxoglutarate + dioxygen + procollagen L-proline  (intracellular)
   Genes: MetaCyc_GJNE_2691_MONOMER

110. MNXR61454_i, EC 1.14.11.9
   (2S)-flavanone + 2-oxoglutarate + dioxygen <-> a dihydroflavonol + CO(2) + succinate(2-)  (intracellular)
   Genes: MetaCyc_GJNE_4141_MONOMER

111. RXN-13824
   precorrin-6B + S-adenosyl-L-methionine <-> precorrin-7: C44H52N4O14 + S-adenosyl-L-homocysteine + CO(2) + 3 H(+)  (intracellular)

112. RXN-13826
   precorrin-7: C44H52N4O14 + S-adenosyl-L-methionine <-> precorrin-8X(7-) + S-adenosyl-L-homocysteine + 2 H(+)  (intracellular)

113. MNXR32316_i, EC 2.1.1.152
   H(+) + S-adenosyl-L-homocysteine + acetate + precorrin-6A <-> precorrin-5(8-) + S-adenosyl-L-methionine + H2O  (intracellular)

114. R02961 (MNXR19359_i), EC 2.1.1.72
   H(+) + DNA-6-Methyl-Amino-Purines + S-adenosyl-L-homocysteine <-> DNA-Adenines + S-adenosyl-L-methionine  (intracellular)
   Genes: MetaCyc_GJNE_5489_MONOMER or MetaCyc_GJNE_5491_MONOMER or MetaCyc_GJNE_819_MONOMER or MetaCyc_GJNE_820_MONOMER or MetaCyc_GJNE_2104_MONOMER